Aminoacyl-tRNA synthetases in Candidatus Methanogranum sp. U3.2.1

Genome GCA_019262145.1 (Thermoplasmatota); 22 of 26 orthologous groups present.

- AlaS, Alanyl-tRNA synthetase (COG0013; EC 6.1.1.7): KRP56_01795 (UAL08010.1, 589 aa), KRP56_07040 (UAL07560.1, 389 aa)
- AsnS, Aspartyl/asparaginyl-tRNA synthetase (COG0017; EC 6.1.1.22): KRP56_03570 (UAL08334.1, 434 aa)
- ArgS, Arginyl-tRNA synthetase (COG0018; EC 6.1.1.19): KRP56_06760 (UAL07509.1, 572 aa)
- AspS, Aspartyl-tRNA synthetase (COG0173; EC 6.1.1.12): KRP56_07030 (UAL07558.1, 607 aa)
- CysS, Cysteinyl-tRNA synthetase (COG0215; EC 6.1.1.16): KRP56_03270 (UAL08279.1, 474 aa)
- GatA, Asp-tRNAAsn/Glu-tRNAGln amidotransferase A subunit or related amidase (COG0154; EC 6.3.5.7): KRP56_07020 (UAL07556.1, 442 aa)
- GatB, Asp-tRNAAsn/Glu-tRNAGln amidotransferase B subunit (COG0064): KRP56_07025 (UAL07557.1, 452 aa)
- GatC, Asp-tRNAAsn/Glu-tRNAGln amidotransferase C subunit (COG0721): KRP56_07015 (UAL07555.1, 97 aa)
- GRS1, Glycyl-tRNA synthetase (COG0423; EC 6.1.1.14): KRP56_02910 (UAL08437.1, 560 aa)
- HisS, Histidyl-tRNA synthetase (COG0124; EC 6.1.1.21): KRP56_06260 (UAL07425.1, 417 aa)
- IleS, Isoleucyl-tRNA synthetase (COG0060; EC 6.1.1.5): KRP56_05835 (UAL07350.1, 996 aa)
- LeuS, Leucyl-tRNA synthetase (COG0495; EC 6.1.1.4): KRP56_04515 (UAL07116.1, 958 aa)
- LysS, Lysyl-tRNA synthetase (class I) (COG1384; EC 6.1.1.6): KRP56_06300 (UAL07432.1, 514 aa)
- MetG, Methionyl-tRNA synthetase (COG0143; EC 6.1.1.10): KRP56_04725 (UAL07150.1, 750 aa)
- PheS, Phenylalanyl-tRNA synthetase alpha subunit (COG0016; EC 6.1.1.20): KRP56_06785 (UAL07513.1, 506 aa)
- PheT, Phenylalanyl-tRNA synthetase beta subunit (COG0072; EC 6.1.1.20): KRP56_04195 (UAL08455.1, 554 aa)
- ProS, Prolyl-tRNA synthetase (COG0442; EC 6.1.1.15): KRP56_00825 (UAL08408.1, 467 aa)
- SerS, Seryl-tRNA synthetase (COG0172; EC 6.1.1.11): KRP56_01945 (UAL08035.1, 424 aa)
- TrpS, Tryptophanyl-tRNA synthetase (COG0180; EC 6.1.1.2): KRP56_06790 (UAL07514.1, 373 aa)
- TyrS, Tyrosyl-tRNA synthetase (COG0162; EC 6.1.1.1): KRP56_01515 (UAL08418.1, 355 aa)
- ThrS, Threonyl-tRNA synthetase (COG0441; EC 6.1.1.3): KRP56_05555 (UAL07305.1, 585 aa)
- ValS, Valyl-tRNA synthetase (COG0525; EC 6.1.1.9): KRP56_02900 (UAL08212.1, 869 aa)
Not found in this genome: GlyS (COG0751), GlyQ (COG0752), LysU (COG1190), SepRS (COG2024)
